Penicillin and cephalosporin biosynthesis - Sphingomonas xanthus
KEGG pathway sxa00311
Organism: Sphingomonas xanthus (Prokaryotes > Bacteria > Alphaproteobacteria > Sphingomonas)
Projected from a reference pathway through KEGG orthologs, so not all of it need apply to this organism.
Class: Metabolism > Biosynthesis of other secondary metabolites

## Reactions
Cephalosporin C => (7R)-7-(5-Carboxy-5-oxopentanoyl)aminocephalosporinate. Cephalosporin C + H2O + Oxygen <=> (7R)-7-(5-Carboxy-5-oxopentanoyl)aminocephalosporinate + Ammonia + Hydrogen peroxide (R07400, EC 1.4.3.3). Catalysed by D-amino-acid oxidase: FMM02_04475.
Penicillin => Penicilloic acid. Penicillin + H2O <=> Penicilloic acid (R06363, EC 3.5.2.6). Catalysed by beta-lactamase class A: FMM02_04245, FMM02_05830.
